A KEGG organism pathway
Organism: Puccinia striiformis f. sp. tritici (wheat yellow rust fungus) (Eukaryotes > Fungi > Basidiomycetes > Pucciniomycetes)
Derived from the reference map by orthology, which does not show that the pathway is active here.

[Reaction sequence 1 (genes listed for only part of it)]
1) CO2 + D-Ribulose 1,5-bisphosphate => 3-Phospho-D-glycerate. Reaction R00024. No gene is listed for this step.
2) 3-Phospho-D-glycerate => 3-Phospho-D-glyceroyl phosphate. ATP + 3-Phospho-D-glycerate <=> ADP + 3-Phospho-D-glyceroyl phosphate (R01512, EC 2.7.2.3). Catalysed by phosphoglycerate kinase: Pst134EA_021360, Pst134EA_031782.
3) 3-Phospho-D-glyceroyl phosphate => D-Glyceraldehyde 3-phosphate. D-Glyceraldehyde 3-phosphate + Orthophosphate + NAD+ <=> 3-Phospho-D-glyceroyl phosphate + NADH + H+ (R01061, EC 1.2.1.12). Catalysed by glyceraldehyde 3-phosphate dehydrogenase (phosphorylating): Pst134EA_017387.
4) D-Glyceraldehyde 3-phosphate <=> Glycerone phosphate (R01015, EC 5.3.1.1). Catalysed by triosephosphate isomerase (TIM): Pst134EA_001087.
5) D-Glyceraldehyde 3-phosphate + Glycerone phosphate => D-Fructose 1,6-bisphosphate. D-Fructose 1,6-bisphosphate <=> Glycerone phosphate + D-Glyceraldehyde 3-phosphate (R01068, EC 4.1.2.13). Catalysed by fructose-bisphosphate aldolase, class II: Pst134EA_013487.
6) D-Fructose 1,6-bisphosphate => D-Fructose 6-phosphate. Reaction R00762. No gene is listed for this step.
7) D-Fructose 6-phosphate + D-Glyceraldehyde 3-phosphate => D-Erythrose 4-phosphate + D-Xylulose 5-phosphate. Reaction R01067. No gene is listed for this step.
8) D-Erythrose 4-phosphate + Glycerone phosphate => Sedoheptulose 1,7-bisphosphate. Sedoheptulose 1,7-bisphosphate <=> Glycerone phosphate + D-Erythrose 4-phosphate (R01829, EC 4.1.2.13). Catalysed by fructose-bisphosphate aldolase, class II: Pst134EA_013487.
9) From the product of step 7: D-Erythrose 4-phosphate + D-Fructose 6-phosphate => Sedoheptulose 7-phosphate + D-Glyceraldehyde 3-phosphate. Sedoheptulose 7-phosphate + D-Glyceraldehyde 3-phosphate <=> D-Erythrose 4-phosphate + D-Fructose 6-phosphate (R08575, EC 2.2.1.2). Catalysed by transaldolase: Pst134EA_019512.
10) From the product of step 8: Sedoheptulose 1,7-bisphosphate => Sedoheptulose 7-phosphate. Reaction R01845. No gene is listed for this step.
11) Sedoheptulose 7-phosphate + D-Glyceraldehyde 3-phosphate => D-Ribose 5-phosphate + D-Xylulose 5-phosphate. Reaction R01641. No gene is listed for this step.
12) D-Ribose 5-phosphate <=> D-Ribulose 5-phosphate (R01056, EC 5.3.1.6). Catalysed by ribose 5-phosphate isomerase A: Pst134EA_015854, Pst134EA_028193.
13) From the product of step 11: D-Xylulose 5-phosphate => D-Ribulose 5-phosphate. D-Ribulose 5-phosphate <=> D-Xylulose 5-phosphate (R01529, EC 5.1.3.1). Catalysed by ribulose-phosphate 3-epimerase: Pst134EA_011559.
14) D-Ribulose 5-phosphate => D-Ribulose 1,5-bisphosphate. Reaction R01523. No gene is listed for this step.

[Reaction sequence 2 (genes listed for only part of it)]
1) Phosphoenolpyruvate => Oxaloacetate. Reaction R00345. No gene is listed for this step.
2) Oxaloacetate <=> L-Aspartate. L-Aspartate + 2-Oxoglutarate <=> Oxaloacetate + L-Glutamate (R00355, EC 2.6.1.1). Catalysed by aspartate aminotransferase, cytoplasmic: Pst134EA_002410; aspartate aminotransferase, mitochondrial: Pst134EA_007643, Pst134EA_033254, Pst134EA_033255.
3) L-Aspartate <=> Oxaloacetate. Reaction R00355 (Pst134EA_002410, Pst134EA_007643, Pst134EA_033254, Pst134EA_033255), as in step 2 of reaction sequence 2.
4) Oxaloacetate => Phosphoenolpyruvate. ATP + Oxaloacetate <=> ADP + Phosphoenolpyruvate + CO2 (R00341, EC 4.1.1.49). Catalysed by phosphoenolpyruvate carboxykinase (ATP): Pst134EA_022703.

[Further reactions]
- Oxaloacetate => (S)-Malate. (S)-Malate + NAD+ <=> Oxaloacetate + NADH + H+ (R00342, EC 1.1.1.37). Catalysed by malate dehydrogenase: Pst134EA_017298, Pst134EA_020734.
- Pyruvate <=> L-Alanine. L-Alanine + 2-Oxoglutarate <=> Pyruvate + L-Glutamate (R00258, EC 2.6.1.2). Catalysed by alanine transaminase: Pst134EA_024348.
- (S)-Malate <=> Pyruvate + CO2. (S)-Malate + NADP+ <=> Pyruvate + CO2 + NADPH + H+ (R00216, EC 1.1.1.40). Catalysed by malate dehydrogenase (oxaloacetate-decarboxylating)(NADP+): Pst134EA_000989.

This pathway is Carbon fixation in photosynthetic organisms - Puccinia striiformis f. sp. tritici (wheat yellow rust fungus).
KEGG pathway pstr00710
Class: Metabolism > Energy metabolism
